Fatty acid biosynthesis in Caldibacillus debilis GB1

Class: Lipid metabolism. Proteins placed by automatic annotation (unreviewed entries).

Member: beta-ketoacyl-[acyl-carrier-protein] synthase III (EC 2.3.1.180); branched-chain beta-ketoacyl-[acyl-carrier-protein] synthase (EC 2.3.1.300). Genes: fabH (Cdeb_01486, A0A420VD21)
  malonyl-[ACP] + acetyl-CoA + H(+) = 3-oxobutanoyl-[ACP] + CO2 + CoA [RHEA:12080]
  2-methylpropanoyl-CoA + malonyl-[ACP] + H(+) = 4-methyl-3-oxopentanoyl-[ACP] + CO2 + CoA [RHEA:42268]
  butanoyl-CoA + malonyl-[ACP] + H(+) = 3-oxohexanoyl-[ACP] + CO2 + CoA [RHEA:42248]
  3-methylbutanoyl-CoA + malonyl-[ACP] + H(+) = 5-methyl-3-oxohexanoyl-[ACP] + CO2 + CoA [RHEA:42272]
  hexanoyl-CoA + malonyl-[ACP] + H(+) = 3-oxooctanoyl-[ACP] + CO2 + CoA [RHEA:42256]
  propanoyl-CoA + malonyl-[ACP] + H(+) = 3-oxopentanoyl-[ACP] + CO2 + CoA [RHEA:42244]
  (2S)-2-methylbutanoyl-CoA + malonyl-[ACP] + H(+) = (4S)-4-methyl-3-oxohexanoyl-[ACP] + CO2 + CoA [RHEA:42276]
  pentanoyl-CoA + malonyl-[ACP] + H(+) = 3-oxoheptanoyl-[ACP] + CO2 + CoA [RHEA:42252]
  heptanoyl-CoA + malonyl-[ACP] + H(+) = 3-oxononanoyl-[ACP] + CO2 + CoA [RHEA:42260]
Member: 3-oxoacyl-[acyl-carrier-protein] reductase (EC 1.1.1.100). Genes: Cdeb_02150 (A0A420VBL7)
  a (3R)-hydroxyacyl-[ACP] + NADP(+) = a 3-oxoacyl-[ACP] + NADPH + H(+) [RHEA:17397]
Member: beta-ketoacyl-[acyl-carrier-protein] synthase I (EC 2.3.1.41); beta-ketoacyl-[acyl-carrier-protein] synthase II (EC 2.3.1.179). Genes: Cdeb_01485 (A0A420VDW0)
  a fatty acyl-[ACP] + malonyl-[ACP] + H(+) = a 3-oxoacyl-[ACP] + holo-[ACP] + CO2 [RHEA:22836]
  (9Z)-hexadecenoyl-[ACP] + malonyl-[ACP] + H(+) = 3-oxo-(11Z)-octadecenoyl-[ACP] + holo-[ACP] + CO2 [RHEA:55040]
Other members. Genes: acpP (Cdeb_02149, A0A420VBW8), Cdeb_00756 (A0A420VEE3)
